Biotin biosynthesis in Oxynema aestuarii AP17

Class: Cofactor biosynthesis. Proteins placed by automatic annotation (unreviewed entries).

Sub-pathway: biotin from 7,8-diaminononanoate
Step 1 of 2: dethiobiotin synthase (EC 6.3.3.3). Genes: bioD (HCG48_04145, A0A6H1TTF9)
  (7R,8S)-7,8-diammoniononanoate + CO2 + ATP = (4R,5S)-dethiobiotin + ADP + phosphate + 3 H(+) [RHEA:15805]
  (7R,8S)-8-amino-7-(carboxyamino)nonanoate + ATP = (4R,5S)-dethiobiotin + ADP + phosphate + H(+) [RHEA:63684]
Step 2 of 2: biotin synthase (EC 2.8.1.6). Genes: bioB (HCG48_25330, A0A6H1U7A2)
  (4R,5S)-dethiobiotin + (sulfur carrier)-SH + 2 reduced [2Fe-2S]-[ferredoxin] + 2 S-adenosyl-L-methionine = (sulfur carrier)-H + biotin + 2 5'-deoxyadenosine + 2 L-methionine + 2 oxidized [2Fe-2S]-[ferredoxin] [RHEA:22060]

Not placed at a step:
Member: 8-amino-7-oxononanoate synthase (EC 2.3.1.47). Genes: bioF (HCG48_23450, A0A6H1U8D1)
  6-carboxyhexanoyl-[ACP] + L-alanine + H(+) = (8S)-8-amino-7-oxononanoate + holo-[ACP] + CO2 [RHEA:42288]
Member: 8-amino-7-oxononanoate carboxylating dehydrogenase (EC 2.6.1.121). Genes: bioU (HCG48_24655, A0A6H1U516)
  (8S)-8-amino-7-oxononanoate + L-lysyl-[protein] + NADH + H(+) = N(6)-[(2S,3R)-2-amino-8-carboxyoctan-3-yl]-L-lysyl-[protein] + NAD(+) + H2O [RHEA:63672]
  N(6)-[(2S,3R)-2-amino-8-carboxyoctan-3-yl]-L-lysyl-[protein] + CO2 + NADP(+) + H2O = (7R,8S)-8-amino-7-(carboxyamino)nonanoate + (S)-2-amino-6-oxohexanoyl-[protein] + NADPH + 3 H(+) [RHEA:63668]
  N(6)-[(2S,3R)-2-amino-8-carboxyoctan-3-yl]-L-lysyl-[protein] + CO2 + NAD(+) + H2O = (7R,8S)-8-amino-7-(carboxyamino)nonanoate + (S)-2-amino-6-oxohexanoyl-[protein] + NADH + 3 H(+) [RHEA:63676]
  (8S)-8-amino-7-oxononanoate + L-lysyl-[protein] + CO2 = (7R,8S)-8-amino-7-(carboxyamino)nonanoate + (S)-2-amino-6-oxohexanoyl-[protein] + 2 H(+) [RHEA:63660]
  (8S)-8-amino-7-oxononanoate + L-lysyl-[protein] + NADPH + H(+) = N(6)-[(2S,3R)-2-amino-8-carboxyoctan-3-yl]-L-lysyl-[protein] + NADP(+) + H2O [RHEA:63664]
